Pyridoxal 5'-phosphate biosynthesis in Amycolatopsis dendrobii

Class: Cofactor biosynthesis. Proteins placed by automatic annotation (unreviewed entries).

Member: pyridoxal 5'-phosphate synthase (glutamine hydrolyzing) (EC 4.3.3.6). Genes: pdxS (H4281_00090, A0A7W3VQW2)
  aldehydo-D-ribose 5-phosphate + D-glyceraldehyde 3-phosphate + L-glutamine = pyridoxal 5'-phosphate + L-glutamate + phosphate + 3 H2O + H(+) [RHEA:31507]
Member: pyridoxal 5'-phosphate synthase (glutamine hydrolyzing) (EC 4.3.3.6); glutaminase (EC 3.5.1.2). Genes: pdxT (H4281_00095, A0A7W3VQV8)
  aldehydo-D-ribose 5-phosphate + D-glyceraldehyde 3-phosphate + L-glutamine = pyridoxal 5'-phosphate + L-glutamate + phosphate + 3 H2O + H(+) [RHEA:31507]
  L-glutamine + H2O = L-glutamate + NH4(+) [RHEA:15889]
